A KEGG organism pathway
Organism: Neisseria dumasiana (Prokaryotes > Bacteria > Betaproteobacteria > Neisseria)
Derived from the reference map by orthology, which does not show that the pathway is active here.

[Reaction sequence 1]
1) Acetyl-CoA + Oxaloacetate <=> Citrate. Citrate + CoA <=> Acetyl-CoA + H2O + Oxaloacetate (R00351, EC 2.3.3.1). Catalysed by citrate synthase: LVJ88_04175, gltA (LVJ88_04385).
2) Citrate <=> cis-Aconitate. Citrate <=> cis-Aconitate + H2O (R01325, EC 4.2.1.3). Catalysed by aconitate hydratase 2 / 2-methylisocitrate dehydratase: acnB (LVJ88_11060).
3) cis-Aconitate <=> Isocitrate. Isocitrate <=> cis-Aconitate + H2O (R01900, EC 4.2.1.3). Catalysed by aconitate hydratase 2 / 2-methylisocitrate dehydratase: acnB.
4) Isocitrate => Glyoxylate. Isocitrate <=> Succinate + Glyoxylate (R00479, EC 4.1.3.1). Catalysed by isocitrate/methylisocitrate lyase: LVJ88_00135.
5) Acetyl-CoA + Glyoxylate <=> (S)-Malate. (S)-Malate + CoA <=> Acetyl-CoA + H2O + Glyoxylate (R00472, EC 2.3.3.9). Catalysed by malate synthase: LVJ88_09435.
6) (S)-Malate <=> Oxaloacetate. (S)-Malate + NAD+ <=> Oxaloacetate + NADH + H+ (R00342, EC 1.1.1.37). Catalysed by malate dehydrogenase: LVJ88_04355.

[Further reactions]
2-Phosphoglycolate => Glycolate. 2-Phosphoglycolate + H2O <=> Glycolate + Orthophosphate (R01334, EC 3.1.3.18). Catalysed by phosphoglycolate phosphatase: LVJ88_01015, LVJ88_05865.
Hydrogen peroxide => Oxygen. 2 Hydrogen peroxide <=> Oxygen + 2 H2O (R00009, EC 1.11.1.6). Catalysed by catalase: LVJ88_01315.
Glycine => L-Serine. 5,10-Methylenetetrahydrofolate + Glycine + H2O <=> Tetrahydrofolate + L-Serine (R00945, EC 2.1.2.1). Catalysed by glycine hydroxymethyltransferase: LVJ88_03765.
Hydroxypyruvate => D-Glycerate. D-Glycerate + NAD+ <=> Hydroxypyruvate + NADH + H+ (R01388, EC 1.1.1.29). Catalysed by glycerate dehydrogenase: LVJ88_12290.
Glycine => Ammonia. Glycine + Tetrahydrofolate + NAD+ <=> 5,10-Methylenetetrahydrofolate + Ammonia + CO2 + NADH + H+ (R01221, EC 1.4.1.27). Catalysed by glycine cleavage system P protein (glycine dehydrogenase): gcvP (LVJ88_02730); dihydrolipoyl dehydrogenase: lpdA (LVJ88_04405), LVJ88_05740; glycine cleavage system T protein (aminomethyltransferase): gcvT (LVJ88_08315); glycine cleavage system H protein: gcvH (LVJ88_08300).
Glycolaldehyde <=> Glycolate. Glycolaldehyde + NAD+ + H2O <=> Glycolate + NADH + H+ (R01333, EC 1.2.1.21). Catalysed by lactaldehyde dehydrogenase / glycolaldehyde dehydrogenase: aldA (LVJ88_08310).
Glycolate <=> Glyoxylate. Glycolate + NAD+ <=> Glyoxylate + NADH + H+ (R00717, EC 1.1.1.29). Catalysed by glycerate dehydrogenase: LVJ88_12290.
L-Glutamate => L-Glutamine. ATP + L-Glutamate + Ammonia <=> ADP + Orthophosphate + L-Glutamine (R00253, EC 6.3.1.2). Catalysed by glutamine synthetase: glnA (LVJ88_10885).
D-Glycerate => 2-Phospho-D-glycerate. D-Glycerate + ATP <=> 2-Phospho-D-glycerate + ADP (R08572, EC 2.7.1.165). Catalysed by glycerate 2-kinase: LVJ88_00180.
4-Hydroxy-2-oxoglutarate <=> Pyruvate + Glyoxylate (R00470, EC 4.1.3.42). Catalysed by 2-dehydro-3-deoxyphosphogluconate aldolase / (4S)-4-hydroxy-2-oxoglutarate aldolase: LVJ88_05050.

[Compounds on the reference map, across all species]
Oxygen; CO2; Ammonia; Pyruvate; Acetyl-CoA; L-Glutamate; 2-Oxoglutarate; Hydrogen peroxide; Acetate; Oxaloacetate; Glycine; Succinate; Glyoxylate; Formate; L-Glutamine; L-Serine; Succinyl-CoA; Propanoyl-CoA; Glycerone phosphate; Butanoyl-CoA; (S)-Malate; Citrate; Glycolate; Hydroxypyruvate; 3-Phospho-D-glycerate; Oxalate; D-Glycerate; Glycolaldehyde; Isocitrate; Oxalyl-CoA; Acetoacetyl-CoA; cis-Aconitate; meso-Tartaric acid; 2-Phospho-D-glycerate; (S)-Methylmalonyl-CoA; Formyl-CoA; Crotonoyl-CoA; Pentanoyl-CoA; (R,R)-Tartaric acid; Dihydroxyfumarate; 2-Phosphoglycolate; 4-Hydroxy-2-oxoglutarate; 2-Hydroxy-3-oxopropanoate; D-Ribulose 1,5-bisphosphate; (R)-Methylmalonyl-CoA; Ethylene glycol; Mesaconate; 3-Ethylmalate; 3-Oxalomalate; 3-Propylmalate; Formyl phosphate; 2-Hydroxy-3-oxoadipate; 2-Hydroxy-3-oxosuccinate; trans-2,3-Epoxysuccinate; (R)-3-Hydroxybutanoyl-CoA; L-threo-3-Methylaspartate; L-Malyl-CoA; L-erythro-3-Methylmalyl-CoA; 2-Methylfumaryl-CoA; N-Formylderivatives; (2S)-Ethylmalonyl-CoA; (2S)-Methylsuccinyl-CoA; (2R)-Ethylmalonyl-CoA; D-Ribulose 1-phosphate

Name of this pathway: Glyoxylate and dicarboxylate metabolism - Neisseria dumasiana
KEGG pathway ndu00630
Class: Metabolism > Carbohydrate metabolism

[Modules complete in this genome]
Glyoxylate cycle (M00012)
Glycine cleavage system (M00621)

[Related pathways]
Glycolysis / Gluconeogenesis; Citrate cycle (TCA cycle); Pentose phosphate pathway; Ascorbate and aldarate metabolism; Fatty acid degradation; Purine metabolism; Alanine, aspartate and glutamate metabolism; Glycine, serine and threonine metabolism; Pyruvate metabolism; Carbon fixation by Calvin cycle; Vitamin B6 metabolism; Nitrogen metabolism
